Threonine biosynthesis in Candidatus Micrarchaeum A DKE

Genome GCF_016806735.1 (Other_Archaea); 2 of 3 orthologous groups present.

- SrkA, Homoserine kinase (COG2334; EC 2.7.1.39): Micr_RS02545 (WP_203135087.1, 182 aa), Micr_RS02550 (WP_203135088.1, 148 aa)
- ThrC, Threonine synthase (COG0498; EC 4.2.3.1): Micr_RS00115 (WP_203134646.1, 350 aa)
Not found in this genome: ThrB (COG0083)
